Escherichia coli C43(DE3)
=========================

Carbohydrate-active enzymes of this genome, by CAZy family (locus or protein name [GenBank protein]).
Taxonomy ID: 562
Lineage: cellular organisms; Bacteria; Pseudomonadati; Pseudomonadota; Gammaproteobacteria; Enterobacterales; Enterobacteriaceae; Escherichia
Glycoside Hydrolases (GH) in 46 proteins; GlycosylTransferases (GT) in 39 proteins; Carbohydrate Esterases (CE) in 5 proteins; Carbohydrate-Binding Modules (CBM) in 9 proteins

GH1 (3): TZ57_14160 [AKN50375.1]; TZ57_18695 [AKN49607.1]; TZ57_13265 [AKN50369.1]
GH2 (3): TZ57_08310 [AKN47694.1]; TZ57_15210 (EbgA) [AKN48959.1]; TZ57_01575 (LacZ) [AKN46469.1]
GH3 (2): TZ57_10670 [AKN48122.1]; TZ57_05875 [AKN47247.1]
GH4 (3): TZ57_20855 [AKN49985.1]; TZ57_18485 [AKN49568.1]; TZ57_08920 [AKN47803.1]
GH8 (1): TZ57_17520 [AKN49388.1]
GH13 (3): TZ57_06865 [AKN47429.1]; TZ57_21480 [AKN50103.1]; TZ57_17760 (MalS) [AKN49431.1]
GH23 (4): TZ57_14465 (MltC) [AKN48822.1]; TZ57_12605 [AKN48486.1]; TZ57_06230 (EmtA) [AKN47312.1]; TZ57_22255 [AKN50439.1]
GH23+CBM50+CBM50 (1): TZ57_01085 (MltD) [AKN46379.1]
GH24 (2): TZ57_02635 [AKN46668.1]; TZ57_07130 [AKN47476.1]
GH25 (1): TZ57_10530 [AKN48095.1]
GH31 (3): TZ57_19570 [AKN49757.1]; TZ57_18230 [AKN49522.1]; TZ57_18265 [AKN49528.1]
GH37 (2): TZ57_06250 (TreA) [AKN47316.1]; TZ57_17455 (TreF) [AKN49378.1]
GH38 (1): TZ57_03550 [AKN46831.1]
GH63 (1): TZ57_15230 [AKN48963.1]
GH65 (1): TZ57_06900 [AKN47436.1]
GH73 (2): TZ57_17755 [AKN49430.1]; TZ57_05745 (FlgJ) [AKN47222.1]
GH77 (1): TZ57_16920 (MalQ) [AKN49274.1]
GH102 (1): TZ57_13760 (MltA) [AKN48691.1]
GH103 (1): TZ57_13190 [AKN48584.1]
GH104 (1): TZ57_03850 [AKN46876.1]
GH127 (1): TZ57_17840 [AKN49447.1]
GH186 (2): TZ57_05580 (MdoG) [AKN47190.1]; TZ57_07340 (MdoD) [AKN50313.1]
GHnc (1): TZ57_05825 [AKN47237.1]
GT2 (9): TZ57_18060 [AKN49490.1]; TZ57_10330 [AKN48057.1]; TZ57_18025 [AKN49483.1]; TZ57_11190 [AKN48220.1]; TZ57_10185 (fragment) [AKN48028.1]; TZ57_17530 (BcsA) [AKN49390.1]; TZ57_05450 [AKN47168.1]; TZ57_10310 [AKN48053.1]; TZ57_05585 [AKN50299.1]
GT4 (5): TZ57_18100 [AKN49496.1]; TZ57_10255 [AKN48042.1]; TZ57_10320 [AKN48055.1]; TZ57_10285 [AKN48048.1]; TZ57_10190 [AKN48029.1]
GT5 (1): TZ57_16990 (GlgA) [AKN49288.1]
GT8 (2): TZ57_18065 [AKN49491.1]; TZ57_18090 [AKN49494.1]
GT9 (3): TZ57_18045 [AKN49487.1]; TZ57_18105 [AKN49497.1]; TZ57_18050 [AKN49488.1]
GT19 (1): TZ57_00935 (LpxB) [AKN46355.1]
GT20 (1): TZ57_09790 [AKN47966.1]
GT26 (1): TZ57_19055 [AKN49669.1]
GT28 (1): TZ57_00475 (MurG) [AKN46265.1]
GT30 (1): TZ57_18110 [AKN49498.1]
GT35 (2): TZ57_16985 [AKN49287.1]; TZ57_16925 [AKN49275.1]
GT51 (4): TZ57_16815 (MrcA) [AKN49254.1]; TZ57_15870 (MtgA) [AKN49080.1]; TZ57_12410 [AKN48448.1]; TZ57_00775 (MrcB) [AKN46323.1]
GT56 (1): TZ57_19045 [AKN49667.1]
GT83 (1): TZ57_11205 (ArnT) [AKN48223.1]
GT107+GT107 (1): TZ57_14535 [AKN48834.1]
GT119 (2): TZ57_03045 [AKN46746.1]; TZ57_00470 [AKN46264.1]
GT120 (1): TZ57_19050 [AKN49668.1]
GT121 (1): TZ57_18055 [AKN49489.1]
GT135 (1): TZ57_10195 [AKN48030.1]
CE4+GH153 (1): TZ57_05455 (PgaB) [AKN47169.1]
CE8 (1): TZ57_03700 [AKN46851.1]
CE9 (2): TZ57_15500 [AKN49012.1]; TZ57_03240 (NagA) [AKN46775.1]
CE11 (1): TZ57_00505 (LpxC) [AKN46271.1]
CBM5+CBM5+CBM5+GH18 (1): TZ57_16510 [AKN49196.1]
CBM34+GH13 (1): TZ57_01840 [AKN46518.1]
CBM48+GH13 (2): TZ57_17005 [AKN49291.1]; TZ57_17000 [AKN49290.1]
CBM50 (4): TZ57_13975 [AKN48728.1]; TZ57_13005 [AKN48554.1]; TZ57_09600 [AKN47930.1]; TZ57_13400 (NlpD) [AKN48621.1]